Clusters of the STRING functional association network
Organism: Shigella dysenteriae Sd197

Mixed, incl. Queuosine metabolic process, and Sulfur carrier activity: yafJ, ybaX, ydaA, fnr, ogt, ygcM, ygcF, yqcD, yhhP, yhhQ, SDY_3623, yjeS
Queuosine biosynthesis: yafJ, ybaX, ygcM, ygcF, yqcD
Ribosome: rpmF, rplS, rpsP, rpsO, rpmA, rplU, rpsI, rplM, rplQ, rpmG, rpmB, rpsF, rpsR, rplI
Mixed, incl. Oxidoreductase activity, acting on CH or CH2 groups, disulfide as acceptor, and Glutaredoxin: SDY_1873, nrdA, nrdB, yfaE, nrdH, nrdI, nrdE, nrdF, grxC, yibN, nrdG, nrdD
Oxidoreductase activity, acting on CH or CH2 groups, disulfide as acceptor, and Glycyl-radical enzyme activating activity: nrdH, nrdI, nrdE, nrdF, nrdG, nrdD
Ribosome: rplS, rpsP, rpsO, rpmA, rplU, rpsI, rplM, rplQ
Iron-sulfur cluster assembly, and Cysteine desulfurase, SufS: yadR, ynhA, SDY_1911, ynhC, ynhD, ynhE, inaA, uraA, yfhJ, fdx, hscA, yfhE, yfhF, SDY_2725, yfhO, iscR, trmJ, suhB, SDY_2730, SDY_3028, ygdK, yhgI, cyaY
Iron-sulfur cluster assembly, and Cysteine desulfurase, SufS: yadR, ynhA, SDY_1911, ynhC, ynhD, ynhE, yfhJ, fdx, hscA, yfhE, yfhF, SDY_2725, yfhO, iscR, SDY_3028, ygdK, yhgI
Iron-sulfur cluster assembly, and Transcription regulator Rrf2: yfhJ, fdx, hscA, yfhE, yfhF, SDY_2725, yfhO, iscR
Iron-sulfur cluster assembly complex, and Cysteine desulfurase, SufS: ynhA, SDY_1911, ynhC, ynhD, ynhE
Mixed, incl. Intermembrane transport protein PqiA-like, and Chromosome condensation: ycbY, uup, pqiA, pqiB, ymbA, ycbG, insB-64, insA-69, tus, SDY_1981, SDY_1982, SDY_1983, SDY_1984, SDY_1985, yebU, SDY_1987, SDY_1988, shiA, mukB, mukE, mukF, smtA, ycbC, csrA, yjgA, pmbA, cybC
Mixed, incl. Intermembrane transport protein PqiA-like, and Mce/MlaD: ycbY, uup, pqiA, pqiB, ymbA, SDY_1981, SDY_1982, SDY_1983, SDY_1984, SDY_1985, yebU, SDY_1987, SDY_1988, csrA
Paraquat-inducible protein A, and MlaD protein: SDY_1981, SDY_1982, SDY_1983, SDY_1984, SDY_1985
Mixed, incl. THUMP domain, and Valyl-tRNA synthetase, tRNA-binding arm superfamily: ycbY, uup, pqiA, pqiB, ymbA
Chromosome condensation, and Domain of unknown function DUF218: mukB, mukE, mukF, smtA, ycbC
Phosphorelay signal transduction system, and Signal transduction protein PmrD superfamily: phoB, yaiB, SDY_0506, SDY_0507, rcsC, rcsB, yojN, narP, torT, torR, yedW, uvrY, narL, narX, hnr, rstA, rstB, mgrB, ycgW, phoP, phoQ, baeR, baeS, yegB, SDY_2189, pmrD, narQ, barA, ygiN, mdaB, qseC, ygiX, ygiW, SDY_3216, aer, arcB, ompR, envZ, yiiO, cpxR, cpxA, basS, SDY_4127, mgtA, evgA, evgS, creA, creB, arcA
Phosphorelay signal transduction system, and Signal transduction protein PmrD superfamily: phoB, yaiB, SDY_0506, SDY_0507, rcsC, rcsB, yojN, narP, torT, torR, yedW, uvrY, narL, narX, hnr, rstA, rstB, mgrB, ycgW, phoP, phoQ, baeR, baeS, yegB, SDY_2189, pmrD, narQ, barA, aer, arcB, ompR, envZ, yiiO, cpxR, cpxA, basS, SDY_4127, mgtA, evgA, evgS, creA, creB, arcA
Phosphorelay signal transduction system, and Signal transduction protein PmrD superfamily: phoB, yaiB, SDY_0506, SDY_0507, rcsC, rcsB, yojN, narP, torT, torR, yedW, uvrY, narL, narX, hnr, rstA, rstB, mgrB, ycgW, phoP, phoQ, pmrD, narQ, barA, aer, arcB, ompR, envZ, yiiO, cpxR, cpxA, basS, SDY_4127, mgtA, evgA, evgS, arcA
Phosphorelay signal transduction system: phoB, SDY_0506, SDY_0507, rcsC, rcsB, yojN, narP, torT, torR, yedW, uvrY, narL, narX, rstA, rstB, narQ, barA, aer, arcB, ompR, envZ, yiiO, cpxR, cpxA, basS, SDY_4127, evgA, evgS, arcA
Two-component regulatory system, and Transducer: phoB, rcsC, rcsB, yojN, torT, torR, yedW, uvrY, rstA, rstB, barA, aer, arcB, ompR, envZ, yiiO, cpxR, cpxA, basS, SDY_4127, evgA, evgS, arcA
Two-component regulatory system, and Transducer: phoB, rcsC, rcsB, yojN, yedW, uvrY, rstA, rstB, barA, aer, arcB, ompR, envZ, basS, SDY_4127, evgA, evgS, arcA
HPT domain superfamily, and Transcription regulator LuxR, C-terminal: rcsC, rcsB, yojN, uvrY, barA, aer, arcB, SDY_4127, evgA, evgS, arcA
PAS domain, and HAMP (Histidine kinases, Adenylyl cyclases, Methyl binding proteins, Phosphatases) domain: rcsC, aer, arcB, SDY_4127, arcA
Signal transduction histidine kinase, subgroup 3, dimerisation and phosphoacceptor domain, and Transcription regulator LuxR, C-terminal: SDY_0506, SDY_0507, narP, narL, narX, narQ
Mixed, incl. Magnesium ion transport, and Regulation of response to stimulus: mgrB, phoP, phoQ, pmrD, mgtA
Mixed, incl. YgiW/YdeI, and Flavodoxin-like fold: ygiN, mdaB, qseC, ygiX, ygiW, SDY_3216
Mixed, incl. RNA polymerase sigma factor 54 interaction domain, and Regulation of nitrogen utilization: glnD, glnK, amtB, SDY_1248, SDY_1249, pspF, glnB, yfhA, yfhG, yfhK, rpoN, hydG, hydH, yjaI, glnL, glnG
Mixed, incl. RNA polymerase sigma factor 54 interaction domain, and Hexokinase activity: SDY_1248, SDY_1249, pspF, yfhA, yfhG, yfhK, rpoN
Regulation of nitrogen utilization, and PAS fold: glnD, glnK, amtB, glnB, glnL, glnG
Flagellar assembly, and GGDEF domain: yaiC, ylaB, SDY_0462, mbhA, SDY_0485, rtn, dgcQ, fliS, fliD, fliA, fliZ, flhE, motA, flhC, flhD, ycgR, SDY_1420, SDY_1423, ydeH, SDY_1629, SDY_1684, yeaP, trg, SDY_1761, SDY_1961, flgL, flgJ, flgI, flgH, flgE, flgD, flgC, flgB, flgA, flgM, yfiN, yfiB, yhdA, gntT, yhjH, yhjK
Flagellar assembly, and Bacterial-type flagellum: mbhA, SDY_0485, fliS, fliD, fliA, fliZ, flhE, motA, flhC, flhD, ycgR, trg, SDY_1761, flgL, flgJ, flgI, flgH, flgE, flgD, flgC, flgB, flgA, flgM, gntT
Flagellar assembly: mbhA, SDY_0485, fliS, fliD, fliA, motA, flhC, flhD, flgL, flgJ, flgI, flgH, flgE, flgD, flgC, flgB, flgA, flgM
Flagellar assembly: fliS, fliD, fliA, flgL, flgJ, flgI, flgH, flgE, flgD, flgC, flgB, flgA, flgM
Bacterial-type flagellum basal body, and Mannosyl-glycoprotein endo-beta-N-acetylglucosamidase-like domain: flgJ, flgI, flgH, flgE, flgD, flgC, flgB
Bacterial-type flagellum hook, and Bacterial-type flagellum organization: fliS, fliD, fliA, flgL, flgM
GGDEF domain, and Putative diguanylate phosphodiesterase: yaiC, ylaB, SDY_0462, rtn, dgcQ, SDY_1420, SDY_1423, ydeH, SDY_1629, SDY_1684, yeaP, SDY_1961, yfiN, yfiB, yhdA, yhjH, yhjK
GGDEF domain, and Putative diguanylate phosphodiesterase: yaiC, rtn, dgcQ, SDY_1420, SDY_1423, ydeH, SDY_1684, yeaP, SDY_1961, yhdA, yhjH, yhjK
Diguanylate cyclase, GGDEF domain, and Cell pole: SDY_1420, SDY_1423, ydeH, SDY_1684, yhjK
Putative diguanylate phosphodiesterase, and Diguanylate cyclase: yaiC, rtn, dgcQ, yhdA, yhjH
Mostly uncharacterized, incl. Response to virus, and tRNA-dihydrouridine synthase: ycjX, ycjF, tyrR, pspE, pspD, pspC, pspB, pspA, gatR, yjbO, yjbN, SDY_4526, SDY_4527
